Organism: Haematospirillum jordaniae. Proteins placed by automatic annotation (unreviewed entries).

Member: anhydro-N-acetylmuramic acid kinase (EC 2.7.1.170). Genes: anmK (AY555_06180, A0A143DGA1)
  1,6-anhydro-N-acetyl-beta-muramate + ATP + H2O = N-acetyl-D-muramate 6-phosphate + ADP + H(+) [RHEA:24952]

Pathway: peptidoglycan recycling (cell wall biogenesis) in Haematospirillum jordaniae.
